Glycolysis in Homarus americanus

Class: Carbohydrate degradation. Proteins placed by automatic annotation (unreviewed entries).

Sub-pathway: D-glyceraldehyde 3-phosphate and glycerone phosphate from D-glucose
Step 1 of 4: hexokinase (EC 2.7.1.1); glucokinase (EC 2.7.1.2). Genes: HK1-L (Hamer_G015271, A0A8J5TLT2)
  D-glucose + ATP = D-glucose 6-phosphate + ADP + H(+) [RHEA:17825]
  a D-hexose + ATP = a D-hexose 6-phosphate + ADP + H(+) [RHEA:22740]
  D-fructose + ATP = D-fructose 6-phosphate + ADP + H(+) [RHEA:16125]
Step 1 of 4: hexokinase (EC 2.7.1.1); glucokinase (EC 2.7.1.2); mannokinase (EC 2.7.1.7). Genes: Hex-t2-L (Hamer_G003329, A0A8J5T9V0)
  D-glucose + ATP = D-glucose 6-phosphate + ADP + H(+) [RHEA:17825]
  a D-hexose + ATP = a D-hexose 6-phosphate + ADP + H(+) [RHEA:22740]
  D-fructose + ATP = D-fructose 6-phosphate + ADP + H(+) [RHEA:16125]
  D-mannose + ATP = D-mannose 6-phosphate + ADP + H(+) [RHEA:11028]
Step 2 of 4: glucose-6-phosphate isomerase (EC 5.3.1.9). Genes: GPI-L2 (Hamer_G020908, A0A8J5TVE4)
  alpha-D-glucose 6-phosphate = beta-D-fructose 6-phosphate [RHEA:11816]
Step 3 of 4: 6-phosphofructokinase (EC 2.7.1.11). Genes: Pfk-L1 (Hamer_G002671, A0A8J5JWG6), Pfk-L2 (Hamer_G002672, A0A8J5MUJ2)
  beta-D-fructose 6-phosphate + ATP = beta-D-fructose 1,6-bisphosphate + ADP + H(+) [RHEA:16109]
Step 4 of 4: fructose-bisphosphate aldolase (EC 4.1.2.13). Genes: Ald-L (Hamer_G004370, A0A8J5JS06)
  beta-D-fructose 1,6-bisphosphate = D-glyceraldehyde 3-phosphate + dihydroxyacetone phosphate [RHEA:14729]

Sub-pathway: D-glyceraldehyde 3-phosphate from glycerone phosphate
Step 1 of 1: triose-phosphate isomerase (EC 5.3.1.1). Genes: Tpi1a-L1 (Hamer_G017140, A0A8J5K556), Tpi1b-L2 (Hamer_G017139, A0A8J5KAD1), Tpi1b-L1 (Hamer_G017138, A0A8J5MX84), Tpi1b-L3 (Hamer_G017152, A0A8J5MXP2), Tpi1a-L3 (Hamer_G020022, A0A8J5N632), Tpi1a-L2 (Hamer_G020017, A0A8J5N6A1)
  D-glyceraldehyde 3-phosphate = dihydroxyacetone phosphate [RHEA:18585]

Sub-pathway: pyruvate from D-glyceraldehyde 3-phosphate
Step 1 of 5: glyceraldehyde-3-phosphate dehydrogenase (phosphorylating) (EC 1.2.1.12); glyceraldehyde-3-phosphate dehydrogenase (NAD(P)(+)) (phosphorylating) (EC 1.2.1.59). Genes: G3p-L (Hamer_G021531, A0A8J5T888)
  D-glyceraldehyde 3-phosphate + phosphate + NAD(+) = (2R)-3-phospho-glyceroyl phosphate + NADH + H(+) [RHEA:10300]
Step 5 of 5: pyruvate kinase (EC 2.7.1.40). Genes: PyK-L (Hamer_G019656, A0A8J5JVJ9)
  pyruvate + ATP = phosphoenolpyruvate + ADP + H(+) [RHEA:18157]

Not placed at a step:
Other members. Genes: Hamer_G004367 (A0A8J5JSA2), PGK1-L (Hamer_G002575, A0A8J5K1I0)
